# Phytohormone action > abscisic acid > perception and signalling > perception modulator (SOAR)

Organism: Beta vulgaris subsp. vulgaris
Source: MapMan bin assignment (MapMan store resource 534)

Genes assigned to this bin (1):
- bv2_043540_qjjd

Identifier: 11.1.2.7
Parent bin: Phytohormone action > abscisic acid > perception and signalling
